Organism: Trinickia caryophylli. Proteins placed by automatic annotation (unreviewed entries).

Sub-pathway: UDP-N-acetyl-alpha-D-glucosamine from N-acetyl-alpha-D-glucosamine 1-phosphate
Step 1 of 1: UDP-N-acetylglucosamine diphosphorylase (EC 2.7.7.23); glucosamine-1-phosphate N-acetyltransferase (EC 2.3.1.157). Genes: glmU (SAMN06295900_108176, A0A1X7FBH5)
  N-acetyl-alpha-D-glucosamine 1-phosphate + UTP + H(+) = UDP-N-acetyl-alpha-D-glucosamine + diphosphate [RHEA:13509]
  alpha-D-glucosamine 1-phosphate + acetyl-CoA = N-acetyl-alpha-D-glucosamine 1-phosphate + CoA + H(+) [RHEA:13725]

Pathway: UDP-N-acetyl-alpha-D-glucosamine biosynthesis (nucleotide-sugar biosynthesis) in Trinickia caryophylli.
